EMBL GEMs Milkweed yellows phytoplasma str MW1: Folate Metabolism
Organism: Milkweed yellows phytoplasma str MW1
6 reactions and 2 genes.
The model file names no subsystems; reactions are grouped by the subsystem or pathway that their identifiers have in BiGG, VMH, KEGG or MetaCyc, so a group may be only a fragment of its pathway.

reaction | equation | compartment | EC | gene rule | PMID
Formate-tetrahydrofolate ligase | ATP + Formate + 5,6,7,8-Tetrahydrofolate => 10-Formyltetrahydrofolate + ADP + Phosphate | cytosol | 6.3.4.3 | - | -
5 10 methylenetetrahydrofolatereductase  NADPH | 2 H+ + 5,10-Methylenetetrahydrofolate + NADPH => 5-Methyltetrahydrofolate + NADP+ | cytosol | 1.5.1.20 | - | -
Dihydrofolate reductase | 7,8-Dihydrofolate + NADP+ <=> NADPH + Folate | cytosol | - | WP_017192086.1 | -
Folate reductase | NADPH + Folate => 7,8-Dihydrofolate + NADP+ | cytosol | 1.5.1.3 | - | -
Aminomethyltransferase | 5-Formyltetrahydrofolate + H+ => H2O + 5,10-Methenyltetrahydrofolate | cytosol | 2.1.2.10 | - | -
Tetrahydrofolate aminomethyltransferase | H2O + 5,10-Methenyltetrahydrofolate => 5-Formyltetrahydrofolate + H+ | cytosol | 2.1.2.10 | WP_017192080.1 | -